AGORA2 Aeromonas caviae FDAARGOS 72: Glycine, serine, alanine, and threonine metabolism
Organism: Aeromonas caviae FDAARGOS 72
18 reactions and 25 genes.

- L-aspartate + ATP -> 4-Phospho-L-aspartate + ADP in the cytosol. aspartate kinase, irreversible, encoded by Aeromonas_caviae_FDAARGOS_72__.RAST.CDS.3271 or Aeromonas_caviae_FDAARGOS_72__.RAST.CDS.2166 or Aeromonas_caviae_FDAARGOS_72__.RAST.CDS.1410 or Aeromonas_caviae_FDAARGOS_72__.RAST.CDS.111.
- L-Aspartate 4-semialdehyde + Nicotinamide adenine dinucleotide phosphate + hydrogenphosphate <-> 4-Phospho-L-aspartate + proton + Nicotinamide adenine dinucleotide phosphate - reduced in the cytosol. aspartate-semialdehyde dehydrogenase (EC 1.2.1.11), encoded by Aeromonas_caviae_FDAARGOS_72__.RAST.CDS.1001 or Aeromonas_caviae_FDAARGOS_72__.RAST.CDS.325.
- L-homoserine + Nicotinamide adenine dinucleotide <-> L-Aspartate 4-semialdehyde + proton + Nicotinamide adenine dinucleotide - reduced in the cytosol. homoserine dehydrogenase (NADH) (EC 1.1.1.3), encoded by Aeromonas_caviae_FDAARGOS_72__.RAST.CDS.3271 or Aeromonas_caviae_FDAARGOS_72__.RAST.CDS.1410.
- L-homoserine + Nicotinamide adenine dinucleotide phosphate <-> L-Aspartate 4-semialdehyde + proton + Nicotinamide adenine dinucleotide phosphate - reduced in the cytosol. homoserine dehydrogenase (NADPH) (EC 1.1.1.3), encoded by Aeromonas_caviae_FDAARGOS_72__.RAST.CDS.3271 or Aeromonas_caviae_FDAARGOS_72__.RAST.CDS.1410.
- ATP + L-homoserine -> ADP + proton + O-phosphonato-L-homoserine(2-) in the cytosol. homoserine kinase (EC 2.7.1.39), encoded by Aeromonas_caviae_FDAARGOS_72__.RAST.CDS.1409.
- Water + O-phosphonato-L-homoserine(2-) -> hydrogenphosphate + L-threonine in the cytosol. Threonine Synthase (EC 4.2.3.1), encoded by Aeromonas_caviae_FDAARGOS_72__.RAST.CDS.3303 or Aeromonas_caviae_FDAARGOS_72__.RAST.CDS.1408.
- L-threonine -> Acetaldehyde + Glycine in the cytosol. Threonine aldolase, encoded by Aeromonas_caviae_FDAARGOS_72__.RAST.CDS.847.
- Glycine + proton + Lipoylprotein -> S-Aminomethyldihydrolipoylprotein + Carbon dioxide in the cytosol. glycine-cleavage complex (EC 1.4.4.2), encoded by Aeromonas_caviae_FDAARGOS_72__.RAST.CDS.936.
- S-Aminomethyldihydrolipoylprotein + 5,6,7,8-Tetrahydrofolate -> Dihydrolipolprotein + 5,10-Methylenetetrahydrofolate + Ammonium in the cytosol. glycine cleavage complex (EC 2.1.2.10), encoded by Aeromonas_caviae_FDAARGOS_72__.RAST.CDS.937 and Aeromonas_caviae_FDAARGOS_72__.RAST.CDS.938.
- Dihydrolipolprotein + Nicotinamide adenine dinucleotide -> proton + Lipoylprotein + Nicotinamide adenine dinucleotide - reduced in the cytosol. glycine-cleavage complex (EC 1.8.1.4), encoded by Aeromonas_caviae_FDAARGOS_72__.RAST.CDS.3152 or (Aeromonas_caviae_FDAARGOS_72__.RAST.CDS.936 and Aeromonas_caviae_FDAARGOS_72__.RAST.CDS.937) or (Aeromonas_caviae_FDAARGOS_72__.RAST.CDS.937 and unknown genes.
- L-serine + 5,6,7,8-Tetrahydrofolate <-> Glycine + Water + 5,10-Methylenetetrahydrofolate in the cytosol. Glycine Hydroxymethyltransferase, Reversible (EC 2.1.2.1), encoded by Aeromonas_caviae_FDAARGOS_72__.RAST.CDS.3637.
- Acetyl-CoA + Glycine <-> L-2-amino-3-oxobutanoic acid + Coenzyme A in the cytosol. glycine C-acetyltransferase (EC 2.3.1.29), encoded by Aeromonas_caviae_FDAARGOS_72__.RAST.CDS.2573.
- Nicotinamide adenine dinucleotide + L-threonine -> L-2-amino-3-oxobutanoic acid + proton + Nicotinamide adenine dinucleotide - reduced in the cytosol. L-threonine dehydrogenase (EC 1.1.1.103), encoded by Aeromonas_caviae_FDAARGOS_72__.RAST.CDS.2574.
- L-threonine -> 2-Oxobutanoate + Ammonium in the cytosol. L-Threonine Deaminase (EC 4.3.1.19), encoded by Aeromonas_caviae_FDAARGOS_72__.RAST.CDS.2814.
- 3-Phospho-D-glycerate + Nicotinamide adenine dinucleotide <-> 3-phosphonatooxypyruvate(3-) + proton + Nicotinamide adenine dinucleotide - reduced in the cytosol. 3-Phospho-D-glycerateNAD+ 2-oxidoreductase (EC 1.1.1.95), encoded by Aeromonas_caviae_FDAARGOS_72__.RAST.CDS.3735 or Aeromonas_caviae_FDAARGOS_72__.RAST.CDS.2177 or Aeromonas_caviae_FDAARGOS_72__.RAST.CDS.1054.
- 3-phosphonatooxypyruvate(3-) + L-glutamate -> 2-Oxoglutarate + O-Phospho-L-serine in the cytosol. Phosphoserine Transaminase (EC 2.6.1.52), encoded by Aeromonas_caviae_FDAARGOS_72__.RAST.CDS.232.
- Water + O-Phospho-L-serine -> hydrogenphosphate + L-serine in the cytosol. Phosphoserine Phosphatase (L-Serine) (EC 3.1.3.3), encoded by Aeromonas_caviae_FDAARGOS_72__.RAST.CDS.2983 or Aeromonas_caviae_FDAARGOS_72__.RAST.CDS.2136.
- D-serine -> Ammonium + Pyruvate in the cytosol. d_Serine deaminase (EC 4.3.1.18), encoded by Aeromonas_caviae_FDAARGOS_72__.RAST.CDS.1365.

Genes: Aeromonas_caviae_FDAARGOS_72__.RAST.CDS.1001, Aeromonas_caviae_FDAARGOS_72__.RAST.CDS.325, Aeromonas_caviae_FDAARGOS_72__.RAST.CDS.3271, Aeromonas_caviae_FDAARGOS_72__.RAST.CDS.2166, Aeromonas_caviae_FDAARGOS_72__.RAST.CDS.1410, Aeromonas_caviae_FDAARGOS_72__.RAST.CDS.111, Aeromonas_caviae_FDAARGOS_72__.RAST.CDS.936, Aeromonas_caviae_FDAARGOS_72__.RAST.CDS.937, Aeromonas_caviae_FDAARGOS_72__.RAST.CDS.938, Aeromonas_caviae_FDAARGOS_72__.RAST.CDS.3152, Aeromonas_caviae_FDAARGOS_72__.RAST.CDS.3637, Aeromonas_caviae_FDAARGOS_72__.RAST.CDS.2573, Aeromonas_caviae_FDAARGOS_72__.RAST.CDS.1409, Aeromonas_caviae_FDAARGOS_72__.RAST.CDS.3735, Aeromonas_caviae_FDAARGOS_72__.RAST.CDS.2177, Aeromonas_caviae_FDAARGOS_72__.RAST.CDS.1054, Aeromonas_caviae_FDAARGOS_72__.RAST.CDS.232, Aeromonas_caviae_FDAARGOS_72__.RAST.CDS.2983, Aeromonas_caviae_FDAARGOS_72__.RAST.CDS.2136, Aeromonas_caviae_FDAARGOS_72__.RAST.CDS.1365, Aeromonas_caviae_FDAARGOS_72__.RAST.CDS.847, Aeromonas_caviae_FDAARGOS_72__.RAST.CDS.2574, Aeromonas_caviae_FDAARGOS_72__.RAST.CDS.2814, Aeromonas_caviae_FDAARGOS_72__.RAST.CDS.3303, Aeromonas_caviae_FDAARGOS_72__.RAST.CDS.1408